Pathway: Pentose phosphate pathway - Pseudomonas silesiensis
KEGG pathway psil00030
Organism: Pseudomonas silesiensis (Prokaryotes > Bacteria > other Gammaproteobacteria > Pseudomonas)
Projected from a reference pathway through KEGG orthologs, so not all of it need apply to this organism.
Class: Metabolism > Carbohydrate metabolism

Pentose phosphate pathway (Pentose phosphate cycle) (module M00004, complete in this genome)
Step 1: beta-D-Glucose 6-phosphate => D-Glucono-1,5-lactone 6-phosphate. beta-D-Glucose 6-phosphate + NADP+ <=> D-Glucono-1,5-lactone 6-phosphate + NADPH + H+ (R02736, EC 1.1.1.363, 1.1.1.49). Catalysed by glucose-6-phosphate 1-dehydrogenase: PMA3_13190, PMA3_23040. Alternatively: beta-D-Glucose 6-phosphate + NAD+ <=> D-Glucono-1,5-lactone 6-phosphate + NADH + H+ (R10907, EC 1.1.1.363). Catalysed by glucose-6-phosphate 1-dehydrogenase: PMA3_13190, PMA3_23040.
Step 2: D-Glucono-1,5-lactone 6-phosphate => 6-Phospho-D-gluconate. D-Glucono-1,5-lactone 6-phosphate + H2O <=> 6-Phospho-D-gluconate (R02035, EC 3.1.1.31). Catalysed by 6-phosphogluconolactonase: PMA3_23035; 6-phosphogluconolactonase: PMA3_15225.
Step 3: 6-Phospho-D-gluconate => D-Ribulose 5-phosphate. 6-Phospho-D-gluconate + NADP+ <=> D-Ribulose 5-phosphate + CO2 + NADPH + H+ (R01528, EC 1.1.1.44). Catalysed by 6-phosphogluconate dehydrogenase: PMA3_13185. Alternatively: 6-Phospho-D-gluconate + NAD+ <=> D-Ribulose 5-phosphate + CO2 + NADH + H+ (R10221, EC 1.1.1.343). Catalysed by 6-phosphogluconate dehydrogenase: PMA3_13185.
Step 4: D-Ribulose 5-phosphate <=> D-Xylulose 5-phosphate (R01529, EC 5.1.3.1). Catalysed by ribulose-phosphate 3-epimerase: PMA3_27480.
Step 5: From the product of step 3: D-Ribulose 5-phosphate <=> D-Ribose 5-phosphate. D-Ribose 5-phosphate <=> D-Ribulose 5-phosphate (R01056, EC 5.3.1.6). Catalysed by ribose 5-phosphate isomerase A: PMA3_28760.
Step 6: D-Ribose 5-phosphate + D-Xylulose 5-phosphate <=> Sedoheptulose 7-phosphate + D-Glyceraldehyde 3-phosphate. Sedoheptulose 7-phosphate + D-Glyceraldehyde 3-phosphate <=> D-Ribose 5-phosphate + D-Xylulose 5-phosphate (R01641, EC 2.2.1.1). Catalysed by transketolase: PMA3_08780, PMA3_08785, PMA3_28195.
Step 7: Sedoheptulose 7-phosphate + D-Glyceraldehyde 3-phosphate <=> D-Erythrose 4-phosphate + D-Fructose 6-phosphate (R08575, EC 2.2.1.2). Catalysed by transaldolase: PMA3_08750.
Step 8: D-Erythrose 4-phosphate + D-Xylulose 5-phosphate <=> D-Fructose 6-phosphate + D-Glyceraldehyde 3-phosphate. D-Fructose 6-phosphate + D-Glyceraldehyde 3-phosphate <=> D-Erythrose 4-phosphate + D-Xylulose 5-phosphate (R01067, EC 2.2.1.1). Catalysed by transketolase: PMA3_08780, PMA3_08785, PMA3_28195.
Step 9: D-Fructose 6-phosphate <=> alpha-D-Glucose 6-phosphate. alpha-D-Glucose 6-phosphate <=> D-Fructose 6-phosphate (R13199, EC 5.3.1.9). Catalysed by glucose-6-phosphate isomerase: PMA3_18175, PMA3_03445.
Step 10: alpha-D-Glucose 6-phosphate <=> beta-D-Glucose 6-phosphate (R02739, EC 5.3.1.9). Catalysed by glucose-6-phosphate isomerase: PMA3_18175, PMA3_03445.

Entner-Doudoroff pathway, glucose-6P => glyceraldehyde-3P + pyruvate (module M00008, complete in this genome)
Step 1: beta-D-Glucose 6-phosphate => D-Glucono-1,5-lactone 6-phosphate. Reaction R02736 (PMA3_13190, PMA3_23040), as in step 1 of module M00004.
Step 2: D-Glucono-1,5-lactone 6-phosphate => 6-Phospho-D-gluconate. Reaction R02035 (PMA3_23035, PMA3_15225), as in step 2 of module M00004.
Step 3: 6-Phospho-D-gluconate => 2-Dehydro-3-deoxy-6-phospho-D-gluconate. 6-Phospho-D-gluconate <=> 2-Dehydro-3-deoxy-6-phospho-D-gluconate + H2O (R02036, EC 4.2.1.12). Catalysed by phosphogluconate dehydratase: PMA3_23100.
Step 4: 2-Dehydro-3-deoxy-6-phospho-D-gluconate <=> D-Glyceraldehyde 3-phosphate + Pyruvate (R05605, EC 4.1.2.14). Catalysed by 2-dehydro-3-deoxyphosphogluconate aldolase / (4S)-4-hydroxy-2-oxoglutarate aldolase: PMA3_23030.

Further reactions
D-Fructose 1,6-bisphosphate <=> D-Glyceraldehyde 3-phosphate. D-Fructose 1,6-bisphosphate <=> Glycerone phosphate + D-Glyceraldehyde 3-phosphate (R01068, EC 4.1.2.13). Catalysed by fructose-bisphosphate aldolase, class II: PMA3_28170.
D-Ribose 5-phosphate <=> 5-Phospho-alpha-D-ribose 1-diphosphate. ATP + D-Ribose 5-phosphate <=> AMP + 5-Phospho-alpha-D-ribose 1-diphosphate (R01049, EC 2.7.6.1). Catalysed by ribose-phosphate pyrophosphokinase: PMA3_12495, PMA3_03735.
2-Dehydro-3-deoxy-D-gluconate => 2-Dehydro-3-deoxy-6-phospho-D-gluconate. ATP + 2-Dehydro-3-deoxy-D-gluconate <=> ADP + 2-Dehydro-3-deoxy-6-phospho-D-gluconate (R01541, EC 2.7.1.45). Catalysed by 2-dehydro-3-deoxygluconokinase: PMA3_12335.
6-Phospho-D-gluconate => 6-Phospho-2-dehydro-D-gluconate. 6-Phospho-D-gluconate + NAD+ <=> 6-Phospho-2-dehydro-D-gluconate + NADH + H+ (R02032, EC 1.1.1.43). Catalysed by phosphogluconate 2-dehydrogenase: PMA3_15845.
6-Phospho-D-gluconate => 6-Phospho-2-dehydro-D-gluconate. 6-Phospho-D-gluconate + NADP+ <=> 6-Phospho-2-dehydro-D-gluconate + NADPH + H+ (R02034, EC 1.1.1.43). Catalysed by phosphogluconate 2-dehydrogenase: PMA3_15845.
D-Xylulose 5-phosphate => D-Glyceraldehyde 3-phosphate. D-Xylulose 5-phosphate + Orthophosphate <=> Acetyl phosphate + D-Glyceraldehyde 3-phosphate + H2O (R01621, EC 4.1.2.9). Catalysed by xylulose-5-phosphate/fructose-6-phosphate phosphoketolase: PMA3_12485.
D-Glyceraldehyde 3-phosphate => 3-Phospho-D-glycerate. D-Glyceraldehyde 3-phosphate + NADP+ + H2O <=> 3-Phospho-D-glycerate + NADPH + H+ (R01058, EC 1.2.1.9). Catalysed by glyceraldehyde-3-phosphate dehydrogenase (NADP+): PMA3_11995.
D-Fructose 1,6-bisphosphate => D-Fructose 6-phosphate. D-Fructose 1,6-bisphosphate + H2O <=> D-Fructose 6-phosphate + Orthophosphate (R00762, EC 3.1.3.11). Catalysed by fructose-1,6-bisphosphatase I: PMA3_01225.
alpha-D-Glucose 6-phosphate <=> beta-D-Fructose 6-phosphate (R02740, EC 5.3.1.9). Catalysed by glucose-6-phosphate isomerase: PMA3_18175, PMA3_03445.
D-Gluconic acid => 6-Phospho-D-gluconate. ATP + D-Gluconic acid <=> ADP + 6-Phospho-D-gluconate (R01737, EC 2.7.1.12). Catalysed by gluconokinase: PMA3_22925.
D-Gluconic acid <=> 2-Keto-D-gluconic acid. D-Gluconic acid + NADP+ <=> 2-Keto-D-gluconic acid + NADPH + H+ (R01739, EC 1.1.1.215). Catalysed by glyoxylate/hydroxypyruvate/2-ketogluconate reductase: PMA3_14375, PMA3_24705.
2-Keto-D-gluconic acid => 6-Phospho-2-dehydro-D-gluconate. ATP + 2-Keto-D-gluconic acid <=> ADP + 6-Phospho-2-dehydro-D-gluconate (R02658, EC 2.7.1.13). Catalysed by dehydrogluconokinase: PMA3_15835.
D-Glycerate => 2-Phospho-D-glycerate. D-Glycerate + ATP <=> 2-Phospho-D-glycerate + ADP (R08572, EC 2.7.1.165). Catalysed by glycerate 2-kinase: PMA3_21345.
D-Ribose <=> D-Ribose 5-phosphate. ATP + D-Ribose <=> ADP + D-Ribose 5-phosphate (R01051, EC 2.7.1.15). Catalysed by ribokinase: PMA3_09305.
alpha-D-Ribose 1-phosphate <=> D-Ribose 5-phosphate (R01057, EC 5.4.2.2). Catalysed by phosphoglucomutase: PMA3_13645; phosphomannomutase / phosphoglucomutase: PMA3_29490.
beta-D-Glucose <=> D-Glucono-1,5-lactone. beta-D-Glucose + NAD+ <=> D-Glucono-1,5-lactone + NADH + H+ (R01520, EC 1.1.1.47). Catalysed by glucose 1-dehydrogenase: PMA3_20195.
beta-D-Glucose <=> D-Glucono-1,5-lactone. beta-D-Glucose + NADP+ <=> D-Glucono-1,5-lactone + NADPH + H+ (R01521, EC 1.1.1.47). Catalysed by glucose 1-dehydrogenase: PMA3_20195.
2-Amino-2-deoxy-D-gluconate => 2-Dehydro-3-deoxy-D-gluconate. 2-Amino-2-deoxy-D-gluconate <=> 2-Dehydro-3-deoxy-D-gluconate + Ammonia (R01544, EC 4.3.1.9). Catalysed by glucosaminate ammonia-lyase: PMA3_24915.
Deoxyribose <=> 2-Deoxy-D-ribose 5-phosphate. 2-Deoxy-D-ribose 5-phosphate + ADP <=> Deoxyribose + ATP (R02750, EC 2.7.1.15). Catalysed by ribokinase: PMA3_09305.
D-Glucose => D-Glucono-1,5-lactone. D-Glucose + Ubiquinone <=> D-Glucono-1,5-lactone + Ubiquinol (R06620, EC 1.1.5.2). Catalysed by quinoprotein glucose dehydrogenase: PMA3_24010.
D-Ribose 1,5-bisphosphate => 5-Phospho-alpha-D-ribose 1-diphosphate. D-Ribose 1,5-bisphosphate + ATP <=> 5-Phospho-alpha-D-ribose 1-diphosphate + ADP (R06836, EC 2.7.4.23). Catalysed by ribose 1,5-bisphosphokinase: PMA3_21395.

Modules complete in this genome
Pentose phosphate pathway (Pentose phosphate cycle) (M00004)
PRPP biosynthesis, ribose-5P => PRPP (M00005)
Pentose phosphate pathway, oxidative phase, glucose-6P => ribulose-5P (M00006)
Pentose phosphate pathway, non-oxidative phase, fructose-6P => ribose-5P (M00007)
Entner-Doudoroff pathway, glucose-6P => glyceraldehyde-3P + pyruvate (M00008)
